A KEGG organism pathway
Organism: Chryseobacterium nakagawai (Prokaryotes > Bacteria > Bacteroidota > Chryseobacterium)
Genes are placed on KEGG's reference pathway by orthology. The organism may not use every step.

Reactions
- Malonyl-CoA + Acyl-carrier protein => Malonyl-[acyl-carrier protein]. Malonyl-CoA + Acyl-carrier protein <=> CoA + Malonyl-[acyl-carrier protein] (R01626, EC 2.3.1.39). Catalysed by [acyl-carrier-protein] S-malonyltransferase: fabD (EG343_16000).

Other genes on the map
- EG343_06395: acyl carrier protein [K02078]
- EG343_11415: acyl carrier protein [K02078]
- EG343_12405: acyl carrier protein [K02078]
- EG343_12465: acyl carrier protein [K02078]
- EG343_15780: acyl carrier protein [K02078]
- EG343_00100: acyl-ACP desaturase [K03921; EC 1.14.19.2, 1.14.19.11, 1.14.19.26]

Name of this pathway: Mycolic acid biosynthesis - Chryseobacterium nakagawai
KEGG pathway cnk00074
Class: Metabolism > Lipid metabolism
